Synthesis of DNA

Organism: Vigna radiata
Source: Plant Reactome R-VRA-9675868; GO: DNA replication (GO:0006260)

Inferred computationally, by protein orthology, from the curated rice pathway; names of forms and residue numbers follow that pathway's proteins.

Part of: S phase
Sub-pathways:
- DNA replication Initiation (followed by: DNA strand Elongation)
- DNA strand Elongation (followed by: Maturation)
- Maturation

Members (sub-pathways included) (25): LOC106752850, LOC106753089, LOC106755147, LOC106756275, LOC106756431, LOC106756632, LOC106756798, LOC106757977, LOC106761082, LOC106761133, LOC106761155, LOC106762553, LOC106762699, LOC106764981, LOC106765093, LOC106765446, LOC106767223, LOC106768396, LOC106769591, LOC106769664, LOC106773866, LOC106775089, LOC106779647, LOC106780722, Vradi04g04060